EMBL GEMs Lampropedia hyalina DSM 16112: Murein Biosynthesis
Organism: Lampropedia hyalina DSM 16112
12 reactions and 8 genes.
The model file names no subsystems; reactions are grouped by the subsystem or pathway that their identifiers have in BiGG, VMH, KEGG or MetaCyc, so a group may be only a fragment of its pathway.

- H2O + Two linked disacharide pentapeptide and tripeptide murein units (uncrosslinked, middle of chain) => D-Alanine + Two linked disacharide tetrapeptide and tripeptide murein units (uncrosslinked, middle of chain) in the periplasm. Murein D,D-carboxypeptidase (murein5p3p) (periplasm) (EC 3.4.16.4), encoded by WP_073353870.1 or WP_084522901.1.
- H2O + Two linked disacharide tetrapeptide and tripeptide murein units (uncrosslinked, middle of chain) => D-Alanine + Two linked disacharide tripeptide murein units (uncrosslinked, middle of chain) in the periplasm. Murein L,D-carboxypeptidase (murein4p3p) (periplasm) (EC 3.4.17.13), no gene assigned.
- 2 Undecaprenyl-diphospho-N-acetylmuramoyl-(N-acetylglucosamine)-L-ala-D-glu-meso-2,6-diaminopimeloyl-D-ala-D-ala [cytosol] => 2 H+ [cytosol] + 2 Undecaprenyl diphosphate [cytosol] + Two linked disacharide pentapeptide murein units (uncrosslinked, middle of chain) [periplasm]. Murein polymerizing transglycosylase, encoded by WP_073353548.1 or WP_084522608.1 or WP_084523307.1 or (WP_073353548.1 and WP_073354477.1) or (WP_073354477.1 and WP_084522608.1).
- Two linked disacharide pentapeptide murein units (uncrosslinked, middle of chain) => D-Alanine + Two disacharide linked murein units, pentapeptide crosslinked tetrapeptide (A2pm->D-ala) (middle of chain) in the periplasm. Murein crosslinking transpeptidase 1A:(A2pm->D-ala) (periplasm), encoded by WP_073353659.1 or WP_073355934.1 or WP_084522608.1.
- H2O + Two disacharide linked murein units, pentapeptide crosslinked tetrapeptide (A2pm->D-ala) (middle of chain) => D-Alanine + Two disacharide linked murein units, tetrapeptide corsslinked tetrapeptide (A2pm->D-ala) (middle of chain) in the periplasm. Murein D,D-carboxypeptidase (murein5px4p) (periplasm) (EC 3.4.16.4), encoded by WP_073353870.1 or WP_084522901.1.
- Two linked disacharide pentapeptide murein units (uncrosslinked, middle of chain) => D-Alanyl-D-alanine + Two disacharide linked murein units, pentapeptide corsslinked tripeptide (A2pm->A2pm) (middle of chain) in the periplasm. Murein crosslinking transpeptidase 1B:(A2pm->A2pm) (periplasm), encoded by WP_084522608.1.
- H2O + Two linked disacharide pentapeptide murein units (uncrosslinked, middle of chain) => D-Alanine + Two linked disacharide pentapeptide and tetrapeptide murein units (uncrosslinked, middle of chain) in the periplasm. Murein D,D-carboxypeptidase (murein5p5p) (periplasm) (EC 3.4.16.4), encoded by WP_073353870.1 or WP_084522901.1.
- H2O + Two linked disacharide pentapeptide and tetrapeptide murein units (uncrosslinked, middle of chain) => D-Alanine + Two linked disacharide tetrapeptide murein units (uncrosslinked, middle of chain) in the periplasm. Murein D,D-carboxypeptidase (murein5p4p) (periplasm) (EC 3.4.16.4), encoded by WP_073353870.1 or WP_084522901.1.
- H2O + Two linked disacharide tetrapeptide murein units (uncrosslinked, middle of chain) => D-Alanine + Two linked disacharide tetrapeptide and tripeptide murein units (uncrosslinked, middle of chain) in the periplasm. Murein L,D-carboxypeptidase (murein4p4p) (periplasm) (EC 3.4.17.13), no gene assigned.
- Undecaprenyl-diphospho-N-acetylmuramoyl-(N-acetylglucosamine)-L-ala-D-glu-meso-2,6-diaminopimeloyl-D-ala-D-ala [cytosol] + Two linked disacharide pentapeptide murein units (uncrosslinked, middle of chain) [periplasm] => H+ [cytosol] + Undecaprenyl diphosphate [cytosol] + Three linked disacharide pentapeptide murein units (uncrosslinked, middle of chain) [periplasm]. Murein polymerizing transglycosylase 2 (three linked units), encoded by WP_073353548.1 or WP_084522608.1 or WP_084523307.1 or (WP_073353548.1 and WP_073354477.1) or (WP_073354477.1 and WP_084522608.1).
- Three linked disacharide pentapeptide murein units (uncrosslinked, middle of chain) => 2 D-Alanine + Three disacharide linked murein units (pentapeptide crosslinked tetrapeptide (A2pm->D-ala) tetrapeptide corsslinked tetrapeptide (A2pm->D-ala)) (middle of chain) in the periplasm. Murein crosslinking transpeptidase 1A:(A2pm->D-ala) (periplasm), encoded by WP_073353659.1 or WP_073355934.1 or WP_084522608.1.
- H2O + Three disacharide linked murein units (pentapeptide crosslinked tetrapeptide (A2pm->D-ala) tetrapeptide corsslinked tetrapeptide (A2pm->D-ala)) (middle of chain) => D-Alanine + Three disacharide linked murein units (tetrapeptide crosslinked tetrapeptide (A2pm->D-ala) & tetrapeptide corsslinked tetrapeptide (A2pm->D-ala)) (middle of chain) in the periplasm. Murein D,D-carboxypeptidase (murein5px4px4p) (periplasm) (EC 3.4.16.4), encoded by WP_073353870.1 or WP_084522901.1.

Genes: WP_073353659.1, WP_073355934.1, WP_084522608.1, WP_073353870.1, WP_084522901.1, WP_073353548.1, WP_084523307.1, WP_073354477.1